Mitochondrial fatty acid beta-oxidation in Lates calcarifer

Class: Lipid metabolism. Proteins placed by automatic annotation (unreviewed entries).

Member: medium-chain acyl-CoA dehydrogenase (EC 1.3.8.7). Genes: ACADM (A0A4W6BIV8)
  hexanoyl-CoA + oxidized [electron-transfer flavoprotein] + H(+) = (2E)-hexenoyl-CoA + reduced [electron-transfer flavoprotein] [RHEA:43464]
  oxidized [electron-transfer flavoprotein] + hexadecanoyl-CoA + H(+) = (2E)-hexadecenoyl-CoA + reduced [electron-transfer flavoprotein] [RHEA:43448]
  tetradecanoyl-CoA + oxidized [electron-transfer flavoprotein] + H(+) = (2E)-tetradecenoyl-CoA + reduced [electron-transfer flavoprotein] [RHEA:47316]
  dodecanoyl-CoA + oxidized [electron-transfer flavoprotein] + H(+) = (2E)-dodecenoyl-CoA + reduced [electron-transfer flavoprotein] [RHEA:47296]
  a medium-chain 2,3-saturated fatty acyl-CoA + oxidized [electron-transfer flavoprotein] + H(+) = a medium-chain (2E)-enoyl-CoA + reduced [electron-transfer flavoprotein] [RHEA:14477]
  pentanoyl-CoA + oxidized [electron-transfer flavoprotein] + H(+) = (2E)-pentenoyl-CoA + reduced [electron-transfer flavoprotein] [RHEA:43456]
  decanoyl-CoA + oxidized [electron-transfer flavoprotein] + H(+) = (2E)-decenoyl-CoA + reduced [electron-transfer flavoprotein] [RHEA:48176]
  octanoyl-CoA + oxidized [electron-transfer flavoprotein] + H(+) = (2E)-octenoyl-CoA + reduced [electron-transfer flavoprotein] [RHEA:48180]
Member: long-chain-acyl-CoA dehydrogenase (EC 1.3.8.8). Genes: ACADL (A0A4W6FE85)
  hexanoyl-CoA + oxidized [electron-transfer flavoprotein] + H(+) = (2E)-hexenoyl-CoA + reduced [electron-transfer flavoprotein] [RHEA:43464]
  oxidized [electron-transfer flavoprotein] + hexadecanoyl-CoA + H(+) = (2E)-hexadecenoyl-CoA + reduced [electron-transfer flavoprotein] [RHEA:43448]
  tetradecanoyl-CoA + oxidized [electron-transfer flavoprotein] + H(+) = (2E)-tetradecenoyl-CoA + reduced [electron-transfer flavoprotein] [RHEA:47316]
  dodecanoyl-CoA + oxidized [electron-transfer flavoprotein] + H(+) = (2E)-dodecenoyl-CoA + reduced [electron-transfer flavoprotein] [RHEA:47296]
  decanoyl-CoA + oxidized [electron-transfer flavoprotein] + H(+) = (2E)-decenoyl-CoA + reduced [electron-transfer flavoprotein] [RHEA:48176]
  octanoyl-CoA + oxidized [electron-transfer flavoprotein] + H(+) = (2E)-octenoyl-CoA + reduced [electron-transfer flavoprotein] [RHEA:48180]
  a long-chain 2,3-saturated fatty acyl-CoA + oxidized [electron-transfer flavoprotein] + H(+) = a long-chain (2E)-enoyl-CoA + reduced [electron-transfer flavoprotein] [RHEA:17721]
  eicosanoyl-CoA + oxidized [electron-transfer flavoprotein] + H(+) = (2E)-eicosenoyl-CoA + reduced [electron-transfer flavoprotein] [RHEA:47236]
  octadecanoyl-CoA + oxidized [electron-transfer flavoprotein] + H(+) = (2E)-octadecenoyl-CoA + reduced [electron-transfer flavoprotein] [RHEA:47240]
  oxidized [electron-transfer flavoprotein] + (9Z)-octadecenoyl-CoA + H(+) = (2E,9Z)-octadecadienoyl-CoA + reduced [electron-transfer flavoprotein] [RHEA:47300]
  docosanoyl-CoA + oxidized [electron-transfer flavoprotein] + H(+) = (2E)-docosenoyl-CoA + reduced [electron-transfer flavoprotein] [RHEA:47228]
  (5Z)-tetradecenoyl-CoA + oxidized [electron-transfer flavoprotein] + H(+) = (2E,5Z)-tetradecadienoyl-CoA + reduced [electron-transfer flavoprotein] [RHEA:47448]
  tetracosanoyl-CoA + oxidized [electron-transfer flavoprotein] + H(+) = (2E)-tetracosenoyl-CoA + reduced [electron-transfer flavoprotein] [RHEA:47232]
Member: long-chain-acyl-CoA dehydrogenase (EC 1.3.8.8). Genes: ACADL (A0A4W6FE93)
  hexanoyl-CoA + oxidized [electron-transfer flavoprotein] + H(+) = (2E)-hexenoyl-CoA + reduced [electron-transfer flavoprotein] [RHEA:43464]
  oxidized [electron-transfer flavoprotein] + hexadecanoyl-CoA + H(+) = (2E)-hexadecenoyl-CoA + reduced [electron-transfer flavoprotein] [RHEA:43448]
  tetradecanoyl-CoA + oxidized [electron-transfer flavoprotein] + H(+) = (2E)-tetradecenoyl-CoA + reduced [electron-transfer flavoprotein] [RHEA:47316]
  dodecanoyl-CoA + oxidized [electron-transfer flavoprotein] + H(+) = (2E)-dodecenoyl-CoA + reduced [electron-transfer flavoprotein] [RHEA:47296]
  decanoyl-CoA + oxidized [electron-transfer flavoprotein] + H(+) = (2E)-decenoyl-CoA + reduced [electron-transfer flavoprotein] [RHEA:48176]
  octanoyl-CoA + oxidized [electron-transfer flavoprotein] + H(+) = (2E)-octenoyl-CoA + reduced [electron-transfer flavoprotein] [RHEA:48180]
  eicosanoyl-CoA + oxidized [electron-transfer flavoprotein] + H(+) = (2E)-eicosenoyl-CoA + reduced [electron-transfer flavoprotein] [RHEA:47236]
  a long-chain 2,3-saturated fatty acyl-CoA + oxidized [electron-transfer flavoprotein] + H(+) = a long-chain (2E)-enoyl-CoA + reduced [electron-transfer flavoprotein] [RHEA:17721]
  oxidized [electron-transfer flavoprotein] + (9Z)-octadecenoyl-CoA + H(+) = (2E,9Z)-octadecadienoyl-CoA + reduced [electron-transfer flavoprotein] [RHEA:47300]
  octadecanoyl-CoA + oxidized [electron-transfer flavoprotein] + H(+) = (2E)-octadecenoyl-CoA + reduced [electron-transfer flavoprotein] [RHEA:47240]
  (5Z)-tetradecenoyl-CoA + oxidized [electron-transfer flavoprotein] + H(+) = (2E,5Z)-tetradecadienoyl-CoA + reduced [electron-transfer flavoprotein] [RHEA:47448]
  docosanoyl-CoA + oxidized [electron-transfer flavoprotein] + H(+) = (2E)-docosenoyl-CoA + reduced [electron-transfer flavoprotein] [RHEA:47228]
  tetracosanoyl-CoA + oxidized [electron-transfer flavoprotein] + H(+) = (2E)-tetracosenoyl-CoA + reduced [electron-transfer flavoprotein] [RHEA:47232]
Member: long-chain-acyl-CoA dehydrogenase (EC 1.3.8.8). Genes: ACADL (A0A4W6FD72)
  hexanoyl-CoA + oxidized [electron-transfer flavoprotein] + H(+) = (2E)-hexenoyl-CoA + reduced [electron-transfer flavoprotein] [RHEA:43464]
  oxidized [electron-transfer flavoprotein] + hexadecanoyl-CoA + H(+) = (2E)-hexadecenoyl-CoA + reduced [electron-transfer flavoprotein] [RHEA:43448]
  tetradecanoyl-CoA + oxidized [electron-transfer flavoprotein] + H(+) = (2E)-tetradecenoyl-CoA + reduced [electron-transfer flavoprotein] [RHEA:47316]
  dodecanoyl-CoA + oxidized [electron-transfer flavoprotein] + H(+) = (2E)-dodecenoyl-CoA + reduced [electron-transfer flavoprotein] [RHEA:47296]
  decanoyl-CoA + oxidized [electron-transfer flavoprotein] + H(+) = (2E)-decenoyl-CoA + reduced [electron-transfer flavoprotein] [RHEA:48176]
  octanoyl-CoA + oxidized [electron-transfer flavoprotein] + H(+) = (2E)-octenoyl-CoA + reduced [electron-transfer flavoprotein] [RHEA:48180]
  oxidized [electron-transfer flavoprotein] + (9Z)-octadecenoyl-CoA + H(+) = (2E,9Z)-octadecadienoyl-CoA + reduced [electron-transfer flavoprotein] [RHEA:47300]
  eicosanoyl-CoA + oxidized [electron-transfer flavoprotein] + H(+) = (2E)-eicosenoyl-CoA + reduced [electron-transfer flavoprotein] [RHEA:47236]
  octadecanoyl-CoA + oxidized [electron-transfer flavoprotein] + H(+) = (2E)-octadecenoyl-CoA + reduced [electron-transfer flavoprotein] [RHEA:47240]
  a long-chain 2,3-saturated fatty acyl-CoA + oxidized [electron-transfer flavoprotein] + H(+) = a long-chain (2E)-enoyl-CoA + reduced [electron-transfer flavoprotein] [RHEA:17721]
  (5Z)-tetradecenoyl-CoA + oxidized [electron-transfer flavoprotein] + H(+) = (2E,5Z)-tetradecadienoyl-CoA + reduced [electron-transfer flavoprotein] [RHEA:47448]
  docosanoyl-CoA + oxidized [electron-transfer flavoprotein] + H(+) = (2E)-docosenoyl-CoA + reduced [electron-transfer flavoprotein] [RHEA:47228]
  tetracosanoyl-CoA + oxidized [electron-transfer flavoprotein] + H(+) = (2E)-tetracosenoyl-CoA + reduced [electron-transfer flavoprotein] [RHEA:47232]
Member: long-chain-acyl-CoA dehydrogenase (EC 1.3.8.8). Genes: ACADL (A0A4W6FE81)
  hexanoyl-CoA + oxidized [electron-transfer flavoprotein] + H(+) = (2E)-hexenoyl-CoA + reduced [electron-transfer flavoprotein] [RHEA:43464]
  tetradecanoyl-CoA + oxidized [electron-transfer flavoprotein] + H(+) = (2E)-tetradecenoyl-CoA + reduced [electron-transfer flavoprotein] [RHEA:47316]
  oxidized [electron-transfer flavoprotein] + hexadecanoyl-CoA + H(+) = (2E)-hexadecenoyl-CoA + reduced [electron-transfer flavoprotein] [RHEA:43448]
  dodecanoyl-CoA + oxidized [electron-transfer flavoprotein] + H(+) = (2E)-dodecenoyl-CoA + reduced [electron-transfer flavoprotein] [RHEA:47296]
  decanoyl-CoA + oxidized [electron-transfer flavoprotein] + H(+) = (2E)-decenoyl-CoA + reduced [electron-transfer flavoprotein] [RHEA:48176]
  octanoyl-CoA + oxidized [electron-transfer flavoprotein] + H(+) = (2E)-octenoyl-CoA + reduced [electron-transfer flavoprotein] [RHEA:48180]
  oxidized [electron-transfer flavoprotein] + (9Z)-octadecenoyl-CoA + H(+) = (2E,9Z)-octadecadienoyl-CoA + reduced [electron-transfer flavoprotein] [RHEA:47300]
  eicosanoyl-CoA + oxidized [electron-transfer flavoprotein] + H(+) = (2E)-eicosenoyl-CoA + reduced [electron-transfer flavoprotein] [RHEA:47236]
  octadecanoyl-CoA + oxidized [electron-transfer flavoprotein] + H(+) = (2E)-octadecenoyl-CoA + reduced [electron-transfer flavoprotein] [RHEA:47240]
  a long-chain 2,3-saturated fatty acyl-CoA + oxidized [electron-transfer flavoprotein] + H(+) = a long-chain (2E)-enoyl-CoA + reduced [electron-transfer flavoprotein] [RHEA:17721]
  (5Z)-tetradecenoyl-CoA + oxidized [electron-transfer flavoprotein] + H(+) = (2E,5Z)-tetradecadienoyl-CoA + reduced [electron-transfer flavoprotein] [RHEA:47448]
  docosanoyl-CoA + oxidized [electron-transfer flavoprotein] + H(+) = (2E)-docosenoyl-CoA + reduced [electron-transfer flavoprotein] [RHEA:47228]
  tetracosanoyl-CoA + oxidized [electron-transfer flavoprotein] + H(+) = (2E)-tetracosenoyl-CoA + reduced [electron-transfer flavoprotein] [RHEA:47232]
